Protein lipoylation via exogenous pathway in Macaca fascicularis

Class: Protein modification. Proteins placed by automatic annotation (unreviewed entries).

Sub-pathway: protein N(6)-(lipoyl)lysine from lipoate
Step 2 of 2: lipoyl amidotransferase (EC 2.3.1.200). Genes: ENSMFAG00000008385.2 (A0A2K5UDZ3)
  N(6)-[(R)-lipoyl]-L-lysyl-[glycine-cleavage complex H protein] + L-lysyl-[lipoyl-carrier protein] = L-lysyl-[glycine-cleavage complex H protein] + N(6)-[(R)-lipoyl]-L-lysyl-[lipoyl-carrier protein] [RHEA:16413]
  (R)-lipoyl-5'-AMP + L-lysyl-[lipoyl-carrier protein] = N(6)-[(R)-lipoyl]-L-lysyl-[lipoyl-carrier protein] + AMP + 2 H(+) [RHEA:20473]
